Glycerophospholipid metabolism in Sphingomonas pseudosanguinis

Class: Membrane lipid metabolism. Proteins placed by automatic annotation (unreviewed entries).

Member: glycerol-3-phosphate dehydrogenase [NAD(P)(+)] (EC 1.1.1.94); glycerol-3-phosphate dehydrogenase (NAD(+)) (EC 1.1.1.8). Genes: gpsA (GGR48_001900, A0A7W6ACJ6)
  sn-glycerol 3-phosphate + NAD(+) = dihydroxyacetone phosphate + NADH + H(+) [RHEA:11092]
  sn-glycerol 3-phosphate + NADP(+) = dihydroxyacetone phosphate + NADPH + H(+) [RHEA:11096]
